Organism: Coffea canephora
Source: MapMan bin assignment (PLAZA 5.0)

Genes assigned to this bin (1):
- Cc01_g00990

MapMan bin: Photosynthesis > photophosphorylation > photosystem I > assembly and maintenance > assembly factor (PSA2)
Identifier: 1.1.4.3.7
Parent bin: Photosynthesis > photophosphorylation > photosystem I > assembly and maintenance
